Galactose metabolism - Corynebacterium frankenforstense
KEGG pathway cfk00052
Organism: Corynebacterium frankenforstense (Prokaryotes > Bacteria > Actinomycetota > Corynebacterium)
Genes are placed on KEGG's reference pathway by orthology. The organism may not use every step.
Class: Metabolism > Carbohydrate metabolism

UDP-Galf biosynthesis, UDP-Glc => UDP-Galf (module M01004, complete in this genome)
(1) UDP-glucose <=> UDP-alpha-D-galactose (R00291, EC 5.1.3.2). Catalysed by UDP-glucose 4-epimerase: CFRA_01355, CFRA_04885.
(2) UDP-alpha-D-galactose <=> UDP-alpha-D-galactofuranose (R00505, EC 5.4.99.9). Catalysed by UDP-galactopyranose mutase: CFRA_11000.

Further reactions
  D-Tagatose 6-phosphate <=> D-Tagatose 1,6-bisphosphate. D-Tagatose 6-phosphate + ATP <=> D-Tagatose 1,6-bisphosphate + ADP (R03236, EC 2.7.1.11). Catalysed by ATP-dependent phosphofructokinase / diphosphate-dependent phosphofructokinase: CFRA_06750.
  D-Galactose <=> D-Tagatose (R13545, EC 5.3.1.4). Catalysed by L-arabinose isomerase: CFRA_09115.
  alpha-D-Glucose <=> alpha-D-Glucose 6-phosphate. ATP + alpha-D-Glucose <=> ADP + alpha-D-Glucose 6-phosphate (R01786, EC 2.7.1.2). Catalysed by glucokinase: CFRA_08195.
  Sucrose => D-Glucose + D-Fructose. Sucrose + H2O <=> D-Fructose + D-Glucose (R00801, EC 3.2.1.26). Catalysed by beta-fructofuranosidase: CFRA_02100, CFRA_04450.
  Raffinose => Melibiose. Raffinose + H2O <=> Melibiose + D-Fructose (R02410, EC 3.2.1.26). Catalysed by beta-fructofuranosidase: CFRA_02100, CFRA_04450.
  Stachyose => D-Gal alpha 1->6D-Gal alpha 1->6D-Glucose. Stachyose + H2O <=> D-Gal alpha 1->6D-Gal alpha 1->6D-Glucose + D-Fructose (R03635, EC 3.2.1.26). Catalysed by beta-fructofuranosidase: CFRA_02100, CFRA_04450.
  D-Glucose 1-phosphate <=> UDP-glucose. UTP + D-Glucose 1-phosphate <=> Diphosphate + UDP-glucose (R00289, EC 2.7.7.9). Catalysed by UTP--glucose-1-phosphate uridylyltransferase: CFRA_03600.
  D-Glucose 1-phosphate <=> alpha-D-Glucose 6-phosphate (R00959, EC 5.4.2.2). Catalysed by phosphoglucomutase: CFRA_09780.

Modules complete in this genome
  UDP-Galf biosynthesis, UDP-Glc => UDP-Galf (M01004)
